# Biosynthesis of siderophore group nonribosomal peptides - Brevibacillus formosus
KEGG pathway bfm01053
Organism: Brevibacillus formosus (Prokaryotes > Bacteria > Bacilli > Brevibacillus)
Genes are placed on KEGG's reference pathway by orthology. The organism may not use every step.
Class: Metabolism > Metabolism of terpenoids and polyketides

Genes
  BP422_17845: non-ribosomal peptide synthetase [K12240; EC 6.2.1.69]
  BP422_17865: salicylate synthase [K04783; EC 6.3.2.-]
  BP422_17860: non-ribosomal peptide synthetase [K04784]

Compounds on the reference map, across all species
2,3-Dihydroxybenzoate; Chorismate; Salicylate; Isochorismate; (2S,3S)-2,3-Dihydro-2,3-dihydroxybenzoate; Enterochelin; Vibriobactin; Pyochelin; Yersiniabactin; Mycobactin S; Corynebactin; Myxochelin A; Myxochelin B

Related pathways
  Phenylalanine, tyrosine and tryptophan biosynthesis
